# Solute transport > channels > calcium-permeable channel (OSCA)

Organism: Carpinus fangiana
Source: MapMan bin assignment (PLAZA 5.0)

Genes assigned to this bin (13):
- Cfa000887
- Cfa012554
- Cfa000171
- Cfa000173
- Cfa008928
- Cfa007593
- Cfa010895
- Cfa014337
- Cfa013723
- Cfa000888
- Cfa007024
- Cfa006106
- Cfa000172

Identifier: 24.3.7
Parent bin: Solute transport > channels
